Organism: Rattus norvegicus (translated from human by orthology)
Modification: phosphorylation
Evidence: text mining, prediction, high-throughput screens or automatic expansion of pathway diagrams; not curated as such by hand; the effect may be indirect

Proteins and sites reported downstream:
Foxo1: Ser250 [REACH; PMID 20041807]
Pfkfb3: Ser461 [REACH; PMID 29410405]; Ser490 [REACH; PMID 29410405]

Upstream protein: Kat2b